Pathway: Riboflavin metabolism - Pseudothermotoga lettingae
KEGG pathway tle00740
Organism: Pseudothermotoga lettingae (Prokaryotes > Bacteria > Thermotogota > Pseudothermotoga)
Genes are placed on KEGG's reference pathway by orthology. The organism may not use every step.
Class: Metabolism > Metabolism of cofactors and vitamins

## Reactions
Riboflavin => FMN. ATP + Riboflavin <=> ADP + FMN (R00549, EC 2.7.1.26). Catalysed by riboflavin kinase / FMN adenylyltransferase: Tlet_1380.
FMN => FAD. ATP + FMN <=> Diphosphate + FAD (R00161, EC 2.7.7.2). Catalysed by riboflavin kinase / FMN adenylyltransferase: Tlet_1380.
Dimethylallyl diphosphate => Dimethylallyl phosphate. Dimethylallyl diphosphate + H2O <=> Dimethylallyl phosphate + Orthophosphate (R12896, EC 3.6.1.-). Catalysed by ADP-ribose diphosphatase: Tlet_1992.
